(R)-noradrenaline biosynthesis in Callipepla squamata

Class: Catecholamine biosynthesis. Proteins placed by automatic annotation (unreviewed entries).

Sub-pathway: (R)-noradrenaline from dopamine
Step 1 of 1: dopamine beta-monooxygenase (EC 1.14.17.1). Genes: ASZ78_009530 (A0A226NNN2)
  dopamine + 2 L-ascorbate + O2 = (R)-noradrenaline + 2 monodehydro-L-ascorbate radical + H2O [RHEA:19117]
